Organism: Sandaracinobacteroides saxicola. Proteins placed by automatic annotation (unreviewed entries).

Sub-pathway: D-glyceraldehyde 3-phosphate and glycerone phosphate from D-glucose
Step 2 of 4: glucose-6-phosphate isomerase (EC 5.3.1.9). Genes: pgi (H3309_03840, A0A7G5IJU0)
  alpha-D-glucose 6-phosphate = beta-D-fructose 6-phosphate [RHEA:11816]

Sub-pathway: D-glyceraldehyde 3-phosphate from glycerone phosphate
Step 1 of 1: triose-phosphate isomerase (EC 5.3.1.1). Genes: tpiA (H3309_03960, A0A7G5IJW3)
  D-glyceraldehyde 3-phosphate = dihydroxyacetone phosphate [RHEA:18585]

Sub-pathway: pyruvate from D-glyceraldehyde 3-phosphate
Step 2 of 5: phosphoglycerate kinase (EC 2.7.2.3). Genes: pgk (H3309_04605, A0A7G5IK75)
  (2R)-3-phosphoglycerate + ATP = (2R)-3-phospho-glyceroyl phosphate + ADP [RHEA:14801]
Step 3 of 5: phosphoglycerate mutase (2,3-diphosphoglycerate-dependent) (EC 5.4.2.11); phosphoglycerate mutase (2,3-diphosphoglycerate-independent) (EC 5.4.2.12). Genes: gpmA (H3309_11360, A0A7G5IF31)
  (2R)-2-phosphoglycerate = (2R)-3-phosphoglycerate [RHEA:15901]
Step 4 of 5: phosphopyruvate hydratase (EC 4.2.1.11). Genes: eno (H3309_03420, A0A7G5IJL9)
  (2R)-2-phosphoglycerate = phosphoenolpyruvate + H2O [RHEA:10164]
Step 5 of 5: pyruvate kinase (EC 2.7.1.40). Genes: pyk (H3309_14830, A0A7G5IGS9)
  pyruvate + ATP = phosphoenolpyruvate + ADP + H(+) [RHEA:18157]

Pathway: glycolysis (carbohydrate degradation) in Sandaracinobacteroides saxicola.
